(R,R)-butane-2,3-diol biosynthesis in Streptococcus halitosis

Class: Polyol metabolism. Proteins placed by automatic annotation (unreviewed entries).

Sub-pathway: (R,R)-butane-2,3-diol from pyruvate
Step 2 of 3: acetolactate decarboxylase (EC 4.1.1.5). Genes: budA (DB729_007860, A0A426FV09)
  (2S)-2-acetolactate + H(+) = (R)-acetoin + CO2 [RHEA:21580]
